TCA cycle in Mangrovivirga cuniculi R1DC9

Genome GCF_005166025.1 (Bacteroidota); 11 of 16 orthologous groups present.

- GltA, Citrate synthase (COG0372; EC 2.3.3.16): DCC35_RS10035 (WP_137090664.1, 428 aa)
  oxaloacetate + acetyl-CoA + H2O = citrate + CoA + H(+)
- AcnA, Aconitase A (COG1048; EC 4.2.1.3): DCC35_RS08645 (WP_137090404.1, 754 aa), DCC35_RS12645 (WP_137091150.1, 925 aa)
  citrate = D-threo-isocitrate
- Icd, Isocitrate dehydrogenase (COG0538; EC 1.1.1.42): DCC35_RS20390 (WP_137092549.1, 408 aa)
  D-threo-isocitrate + NADP(+) = 2-oxoglutarate + CO2 + NADPH
- LeuB, Isocitrate dehydrogenase (COG0473; EC 1.1.1.42): DCC35_RS19095 (WP_137092314.1, 476 aa), DCC35_RS20345 (WP_137092541.1, 361 aa)
  D-threo-isocitrate + NADP(+) = 2-oxoglutarate + CO2 + NADPH
- SucA, 2-oxoglutarate dehydrogenase complex, dehydrogenase (E1) component (COG0567; EC 1.2.4.2): DCC35_RS00105 (WP_137088863.1, 913 aa), DCC35_RS20510 (WP_137092560.1, 182 aa)
  N(6)-[(R)-lipoyl]-L-lysyl-[protein] + 2-oxoglutarate + H(+) = N(6)-[(R)-S(8)-succinyldihydrolipoyl]-L-lysyl-[protein] + CO2
- SucD, Succinyl-CoA synthetase, alpha subunit (COG0074; EC 6.2.1.5): DCC35_RS03620 (WP_137089509.1, 290 aa)
  succinate + ATP + CoA = succinyl-CoA + ADP + phosphate
- SdhA, Succinate dehydrogenase, flavoprotein subunit (COG1053; EC 1.3.5.1): DCC35_RS07815 (WP_137090256.1, 642 aa)
  a quinone + succinate = fumarate + a quinol
- SdhB/FrdB, Succinate dehydrogenase, Fe-S protein subunit (COG0479; EC 1.3.5.1): DCC35_RS07810 (WP_137090255.1, 252 aa)
  a quinone + succinate = fumarate + a quinol
- FumC, Fumarase hydratase, class II (COG0114; EC 4.2.1.2): DCC35_RS02650 (WP_137089332.1, 466 aa)
  (S)-malate = fumarate + H2O
- Mdh, Malate dehydrogenase (COG0039; EC 1.1.1.37): DCC35_RS07730 (WP_137090239.1, 309 aa)
  (S)-malate + NAD(+) = oxaloacetate + NADH + H(+)
- AllD, Malate dehydrogenase (COG2055; EC 1.1.1.37): DCC35_RS04445 (WP_137089654.1, 362 aa)
  (S)-malate + NAD(+) = oxaloacetate + NADH + H(+)
Not found in this genome: AcnB (COG1049), IcdM (COG2838), SucC (COG0045), TtdA (COG1951), FumA (COG1838)
